Oxidative phosphorylation in Glacieibacterium arshaanense

Class: Energy metabolism. Proteins placed by automatic annotation (unreviewed entries).

Member: cytochrome-c oxidase (EC 7.1.1.9). Genes: ctaD (EUV02_08505, A0A4Y9EMD2), ccoN (EUV02_08605, A0A4Y9EN40)
  4 Fe(II)-[cytochrome c] + O2 + 8 H(+)(in) = 4 Fe(III)-[cytochrome c] + 2 H2O + 4 H(+)(out) [RHEA:11436]
Other members. Genes: ccoP (EUV02_08620, A0A4Y9EME3)
